Organism: Lupinus albus
Source: MapMan bin assignment (PLAZA 5.0)

Genes assigned to this bin (2):
- Lalb_Chr02g0157001
- Lalb_Chr21g0317091

MapMan bin: Cell cycle organisation > cytokinesis > cell-plate formation > SNARE cell-plate vesicle fusion complex > Qa-SNARE component KNOLLE
Identifier: 13.4.2.3.1
Parent bin: Cell cycle organisation > cytokinesis > cell-plate formation > SNARE cell-plate vesicle fusion complex
